DUMP biosynthesis in Promicromonospora citrea

Class: Pyrimidine metabolism. Proteins placed by automatic annotation (unreviewed entries).

Sub-pathway: dUMP from dCTP
Step 1 of 1: dCTP deaminase (dUMP-forming) (EC 3.5.4.30). Genes: dcd (GCM10010102_45290, A0A8H9L8X0)
  dCTP + 2 H2O = dUMP + NH4(+) + diphosphate [RHEA:19205]

Sub-pathway: dUMP from dCTP (dUTP route)
Step 2 of 2: dUTP diphosphatase (EC 3.6.1.23). Genes: dut (GCM10010102_18870, A0A8H9L3T5)
  dUTP + H2O = dUMP + diphosphate + H(+) [RHEA:10248]
